RNA processing > RNA homeostasis > mRNA stress granule formation > mRNA endoribonuclease (G3BP)
Oryza sativa Japonica Group, MapMan bin assignment (MapMan store resource 541)

Identifier: 16.4.9.1
Parent bin: RNA processing > RNA homeostasis > mRNA stress granule formation

Genes assigned to this bin (6):
LOC4328199 LOC4329411 LOC4333125 LOC4335600 LOC4336371 LOC4343835
